AMP biosynthesis via salvage pathway in Campylobacter corcagiensis

Class: Purine metabolism. Proteins placed by automatic annotation (unreviewed entries).

Sub-pathway: AMP from ADP
Step 1 of 1: adenylate kinase (EC 2.7.4.3). Genes: adk (IMC76_00685, A0A7M1LFM1)
  AMP + ATP = 2 ADP [RHEA:12973]

Sub-pathway: AMP from adenine
Step 1 of 1: adenine phosphoribosyltransferase (EC 2.4.2.7). Genes: apt (IMC76_06670, A0A7M1LFP3)
  AMP + diphosphate = 5-phospho-alpha-D-ribose 1-diphosphate + adenine [RHEA:16609]
